Peptide metabolism in Micrococcus luteus RIT304
Subsystem of AGORA2 Micrococcus luteus RIT304, a genome-scale metabolic model of Micrococcus luteus RIT304, version 2.01. It holds 18 reactions and 5 genes.
Reactions are grouped by the subsystem they have in other AGORA2 strains.

1. Hydrolysis of L-alanyl-L-aspartate (ALAASP1c), EC 3.4.11.23
   L-alanyl-L-aspartate + H2O ⇌ L-alanine + L-aspartate  (cytoplasm)
   Genes: Micrococcus_luteus_RIT304__.RAST.CDS.1704 or Micrococcus_luteus_RIT304__.RAST.CDS.803 or Micrococcus_luteus_RIT304__.RAST.CDS.268 or Micrococcus_luteus_RIT304__.RAST.CDS.210 or Micrococcus_luteus_RIT304__.RAST.CDS.1195
   MetaNetX MNXR63966

2. Hydrolysis of L-alanyl-L-glutamine (ALAGLN1c), EC 3.4.11.23
   L-alanyl-L-glutamine + H2O ⇌ L-alanine + L-glutamine  (cytoplasm)
   Genes: Micrococcus_luteus_RIT304__.RAST.CDS.803 or Micrococcus_luteus_RIT304__.RAST.CDS.1704 or Micrococcus_luteus_RIT304__.RAST.CDS.268 or Micrococcus_luteus_RIT304__.RAST.CDS.210 or Micrococcus_luteus_RIT304__.RAST.CDS.1195
   MetaNetX MNXR63967

3. Hydrolysis of L-alanyl-L-glutamate (ALAGLU1c), EC 3.4.11.23
   L-alanyl-L-glutamate + H2O ⇌ L-alanine + L-glutamate  (cytoplasm)
   Genes: Micrococcus_luteus_RIT304__.RAST.CDS.1704 or Micrococcus_luteus_RIT304__.RAST.CDS.803 or Micrococcus_luteus_RIT304__.RAST.CDS.268 or Micrococcus_luteus_RIT304__.RAST.CDS.1195 or Micrococcus_luteus_RIT304__.RAST.CDS.210
   MetaNetX MNXR46338

4. Hydrolysis of L-alanylglycine (ALAGLY1c), EC 3.4.11.23
   L-alanylglycine + H2O ⇌ L-alanine + Glycine  (cytoplasm)
   Genes: Micrococcus_luteus_RIT304__.RAST.CDS.803 or Micrococcus_luteus_RIT304__.RAST.CDS.1704 or Micrococcus_luteus_RIT304__.RAST.CDS.268 or Micrococcus_luteus_RIT304__.RAST.CDS.210 or Micrococcus_luteus_RIT304__.RAST.CDS.1195
   MetaNetX MNXR63968

5. Hydrolysis of L-alanyl-L-histidine (ALAHIS1c), EC 3.4.11.23
   L-alanyl-L-histidine + H2O ⇌ L-alanine + L-histidine  (cytoplasm)
   Genes: Micrococcus_luteus_RIT304__.RAST.CDS.803 or Micrococcus_luteus_RIT304__.RAST.CDS.1704 or Micrococcus_luteus_RIT304__.RAST.CDS.268 or Micrococcus_luteus_RIT304__.RAST.CDS.1195 or Micrococcus_luteus_RIT304__.RAST.CDS.210
   MetaNetX MNXR63969

6. Hydrolysis of L-alanyl-L-leucine (ALALEU1c), EC 3.4.11.23
   L-alanyl-L-leucine + H2O ⇌ L-alanine + L-leucine  (cytoplasm)
   Genes: Micrococcus_luteus_RIT304__.RAST.CDS.1704 or Micrococcus_luteus_RIT304__.RAST.CDS.803 or Micrococcus_luteus_RIT304__.RAST.CDS.268 or Micrococcus_luteus_RIT304__.RAST.CDS.1195 or Micrococcus_luteus_RIT304__.RAST.CDS.210
   MetaNetX MNXR14387

7. Hydrolysis of L-alanyl-L-threonine (ALATHR1c), EC 3.4.11.23
   L-alanyl-L-threonine + H2O ⇌ L-alanine + L-threonine  (cytoplasm)
   Genes: Micrococcus_luteus_RIT304__.RAST.CDS.803 or Micrococcus_luteus_RIT304__.RAST.CDS.1704 or Micrococcus_luteus_RIT304__.RAST.CDS.268 or Micrococcus_luteus_RIT304__.RAST.CDS.1195 or Micrococcus_luteus_RIT304__.RAST.CDS.210
   MetaNetX MNXR80879

8. Hydrolysis of L-methionyl-L-alanine (METALA1c), EC 3.4.11.23
   H2O + L-methionyl-L-alanine ⇌ L-alanine + L-methionine  (cytoplasm)
   Genes: Micrococcus_luteus_RIT304__.RAST.CDS.1704 or Micrococcus_luteus_RIT304__.RAST.CDS.803 or Micrococcus_luteus_RIT304__.RAST.CDS.268 or Micrococcus_luteus_RIT304__.RAST.CDS.1195 or Micrococcus_luteus_RIT304__.RAST.CDS.210
   MetaNetX MNXR80876

9. Hydrolysis of Glycyl-L-methionine (GLYMET1c), EC 3.4.11.23
   Glycyl-L-methionine + H2O ⇌ Glycine + L-methionine  (cytoplasm)
   Genes: Micrococcus_luteus_RIT304__.RAST.CDS.1704 or Micrococcus_luteus_RIT304__.RAST.CDS.803 or Micrococcus_luteus_RIT304__.RAST.CDS.268 or Micrococcus_luteus_RIT304__.RAST.CDS.210 or Micrococcus_luteus_RIT304__.RAST.CDS.1195
   MetaNetX MNXR63965

10. Hydrolysis of Glycyl-L-asparagine (GLYASN1c), EC 3.4.11.23
   Glycyl-L-asparagine + H2O ⇌ L-asparagine + Glycine  (cytoplasm)
   Genes: Micrococcus_luteus_RIT304__.RAST.CDS.1704 or Micrococcus_luteus_RIT304__.RAST.CDS.803 or Micrococcus_luteus_RIT304__.RAST.CDS.268 or Micrococcus_luteus_RIT304__.RAST.CDS.1195 or Micrococcus_luteus_RIT304__.RAST.CDS.210
   MetaNetX MNXR63971

11. Hydrolysis of Glycyl-L-aspartate (GLYASP1c), EC 3.4.11.23
   Glycyl-L-aspartate + H2O ⇌ L-aspartate + Glycine  (cytoplasm)
   Genes: Micrococcus_luteus_RIT304__.RAST.CDS.803 or Micrococcus_luteus_RIT304__.RAST.CDS.1704 or Micrococcus_luteus_RIT304__.RAST.CDS.268 or Micrococcus_luteus_RIT304__.RAST.CDS.1195 or Micrococcus_luteus_RIT304__.RAST.CDS.210
   MetaNetX MNXR63975

12. Hydrolysis of Glycyl-L-glutamine (GLYGLN1c), EC 3.4.11.23
   Glycyl-L-glutamine + H2O ⇌ L-glutamine + Glycine  (cytoplasm)
   Genes: Micrococcus_luteus_RIT304__.RAST.CDS.1704 or Micrococcus_luteus_RIT304__.RAST.CDS.803 or Micrococcus_luteus_RIT304__.RAST.CDS.268 or Micrococcus_luteus_RIT304__.RAST.CDS.1195 or Micrococcus_luteus_RIT304__.RAST.CDS.210
   MetaNetX MNXR63972

13. Hydrolysis of Glycyl-L-glutamate (GLYGLU1c), EC 3.4.11.23
   Glycyl-L-glutamate + H2O ⇌ L-glutamate + Glycine  (cytoplasm)
   Genes: Micrococcus_luteus_RIT304__.RAST.CDS.803 or Micrococcus_luteus_RIT304__.RAST.CDS.1704 or Micrococcus_luteus_RIT304__.RAST.CDS.268 or Micrococcus_luteus_RIT304__.RAST.CDS.210 or Micrococcus_luteus_RIT304__.RAST.CDS.1195
   MetaNetX MNXR63973

14. Hydrolysis of Glycylleucine (GLYLEUHYDROc), EC 3.4.11.2
   Glycylleucine + H2O ⇌ Glycine + L-leucine  (cytoplasm)
   Genes: Micrococcus_luteus_RIT304__.RAST.CDS.803 or Micrococcus_luteus_RIT304__.RAST.CDS.1704 or Micrococcus_luteus_RIT304__.RAST.CDS.268 or Micrococcus_luteus_RIT304__.RAST.CDS.1195 or Micrococcus_luteus_RIT304__.RAST.CDS.210
   MetaNetX MNXR100349

15. Hydrolysis of Glycylphenylalanine (GLYPHEHYc), EC 3.4.11.2
   Glycylphenylalanine + H2O ⇌ Glycine + L-phenylalanine  (cytoplasm)
   Genes: Micrococcus_luteus_RIT304__.RAST.CDS.1704 or Micrococcus_luteus_RIT304__.RAST.CDS.803 or Micrococcus_luteus_RIT304__.RAST.CDS.268 or Micrococcus_luteus_RIT304__.RAST.CDS.210 or Micrococcus_luteus_RIT304__.RAST.CDS.1195
   MetaNetX MNXR100357

16. Hydrolysis of Prolylglycine (GLYPROPRO1c), EC 3.4.13.18
   Glycylproline + H2O ⇌ Glycine + L-proline  (cytoplasm)
   Genes: Micrococcus_luteus_RIT304__.RAST.CDS.803 or Micrococcus_luteus_RIT304__.RAST.CDS.1704 or Micrococcus_luteus_RIT304__.RAST.CDS.268 or Micrococcus_luteus_RIT304__.RAST.CDS.1195 or Micrococcus_luteus_RIT304__.RAST.CDS.210
   MetaNetX MNXR100360

17. Hydrolysis of Glycyl-L-tyrosine (GLYTYR1c), EC 3.4.11.23
   Glycyl-L-tyrosine + H2O ⇌ Glycine + L-tyrosine  (cytoplasm)
   Genes: Micrococcus_luteus_RIT304__.RAST.CDS.803 or Micrococcus_luteus_RIT304__.RAST.CDS.1704 or Micrococcus_luteus_RIT304__.RAST.CDS.268 or Micrococcus_luteus_RIT304__.RAST.CDS.1195 or Micrococcus_luteus_RIT304__.RAST.CDS.210
   MetaNetX MNXR29607

18. Gly-Cys aminopeptidase (AMPTASEGC)
   Gly-Cys + H2O → L-cysteine + Glycine  (cytoplasm)
   Genes: Micrococcus_luteus_RIT304__.RAST.CDS.1704 or Micrococcus_luteus_RIT304__.RAST.CDS.803 or Micrococcus_luteus_RIT304__.RAST.CDS.268 or Micrococcus_luteus_RIT304__.RAST.CDS.1195 or Micrococcus_luteus_RIT304__.RAST.CDS.210
   MetaNetX MNXR29604